Organism: Selaginella moellendorffii
Source: MapMan bin assignment (PLAZA 5.0)

Genes assigned to this bin (2):
- SMO232G0094
- SMO111G0174

MapMan bin: Photosynthesis > calvin cycle > ribulose-1,5-bisphosphat carboxylase/oxygenase (RuBisCo) activity > RuBisCo heterodimer > small subunit
Identifier: 1.2.1.1.2
Parent bin: Photosynthesis > calvin cycle > ribulose-1,5-bisphosphat carboxylase/oxygenase (RuBisCo) activity > RuBisCo heterodimer
